Polypeptide chain elongation in Clavibacter michiganensis

Class: Protein biosynthesis. Proteins placed by automatic annotation (unreviewed entries).

Other members. Genes: efp (BFL37_02535, A0A251XVH8)
